Ergothioneine biosynthesis in Herbihabitans rhizosphaerae

Class: Amino-acid biosynthesis. Proteins placed by automatic annotation (unreviewed entries).

Member: glutamate--cysteine ligase (EC 6.3.2.2). Genes: egtA (EV193_102205, A0A4Q7L2B0)
  L-cysteine + L-glutamate + ATP = gamma-L-glutamyl-L-cysteine + ADP + phosphate + H(+) [RHEA:13285]
Member: L-histidine N(alpha)-methyltransferase (EC 2.1.1.44); gamma-glutamyl hercynylcysteine S-oxide hydrolase (EC 3.5.1.118). Genes: egtC (EV193_102207, A0A4Q7L154)
  L-histidine + 3 S-adenosyl-L-methionine = hercynine + 3 S-adenosyl-L-homocysteine + 3 H(+) [RHEA:38471]
  gamma-L-glutamyl-hercynylcysteine S-oxide + H2O = S-(hercyn-2-yl)-L-cysteine S-oxide + L-glutamate [RHEA:42684]
Member: gamma-glutamyl hercynylcysteine S-oxide synthase (EC 1.14.99.50). Genes: egtB (EV193_102206, A0A4Q7L200)
  gamma-L-glutamyl-L-cysteine + hercynine + O2 = gamma-L-glutamyl-hercynylcysteine S-oxide + H2O [RHEA:42672]
Member: hercynylcysteine S-oxide lyase (EC 4.4.1.36). Genes: egtE (EV193_108222, A0A4Q7KHU6)
  S-(hercyn-2-yl)-L-cysteine S-oxide + AH2 + H(+) = ergothioneine + pyruvate + A + NH4(+) [RHEA:42688]
